Hydrogen sulfide biosynthesis in Psychrobacter pasteurii

Class: Sulfur metabolism. Proteins placed by automatic annotation (unreviewed entries).

Sub-pathway: sulfite from sulfate
Step 1 of 3: sulfate adenylyltransferase (EC 2.7.7.4). Genes: sat (A1019T_00850, A0A1R4EEG7)
  sulfate + ATP + H(+) = adenosine 5'-phosphosulfate + diphosphate [RHEA:18133]
